Protein biosynthesis > aminoacyl-tRNA synthetase activities > lysine-tRNA ligase
Manihot esculenta, MapMan bin assignment (MapMan store resource 540)

Identifier: 17.2.13
Parent bin: Protein biosynthesis > aminoacyl-tRNA synthetase activities

Genes assigned to this bin (3):
- LOC110611306 (lysine--tRNA ligase, chloroplastic/mitochondrial)
- LOC110619246 (lysine--tRNA ligase, cytoplasmic)
- LOC110624817 (lysine--tRNA ligase, cytoplasmic)
